One subsystem of AGORA2 Blautia wexlerae ERR1022377, a genome-scale metabolic model of Blautia wexlerae ERR1022377, version 2.01: 3 reactions and 7 genes.

1. AMP,sulfite:(FAD) oxidoreductase, EC 1.8.99.2
   AMP + FAD + 2 H+ + Sulfite <-> 5-adenylyl sulfate(2-) + FADH2  (cytosol)
   Genes: ERR1022377.contigs.RAST.CDS.496 and ERR1022377.contigs.RAST.CDS.497
   MetaNetX MNXR85785

2. Sulfate adenyltransferase, EC 2.7.7.4
   ATP + GTP + H2O + sulfate -> 5-adenylyl sulfate(2-) + GDP + phosphate + Diphosphate  (cytosol)
   Genes: ERR1022377.contigs.RAST.CDS.498 and ERR1022377.contigs.RAST.CDS.499
   MetaNetX MNXR69878

3. Thioredoxin reductase (EC 1.8.1.9)
   H+ + NADPH + Oxidized thioredoxin <-> NADP+ + Reduced thioredoxin  (cytosol)
   Genes: ERR1022377.contigs.RAST.CDS.1143 or ERR1022377.contigs.RAST.CDS.1758 or ERR1022377.contigs.RAST.CDS.206
   MetaNetX MNXR84310

Genes: ERR1022377.contigs.RAST.CDS.496, ERR1022377.contigs.RAST.CDS.497, ERR1022377.contigs.RAST.CDS.498, ERR1022377.contigs.RAST.CDS.499, ERR1022377.contigs.RAST.CDS.1143, ERR1022377.contigs.RAST.CDS.1758, ERR1022377.contigs.RAST.CDS.206

Subsystem: Sulfur metabolism